L-arginine biosynthesis in Dendrobium officinale

Class: Amino-acid biosynthesis. Proteins placed by automatic annotation (unreviewed entries).

Other members. Genes: ASS (A0A1J0CN55)
